Organism: Phyllostachys edulis
Source: MapMan bin assignment (PLAZA 5.0)

Genes assigned to this bin (2):
- PH02Gene00880
- PH02Gene34590

MapMan bin: Protein biosynthesis > ribosome biogenesis > large ribosomal subunit (LSU) > LSU processome > 60S ribosomal subunit cytoplasmic maturation > maturation factor (GDP1)
Identifier: 17.1.2.2.3.7
Parent bin: Protein biosynthesis > ribosome biogenesis > large ribosomal subunit (LSU) > LSU processome > 60S ribosomal subunit cytoplasmic maturation
